Acetyl-CoA biosynthesis in Amphritea balenae

Class: Metabolic intermediate biosynthesis. Proteins placed by automatic annotation (unreviewed entries).

Sub-pathway: acetyl-CoA from acetate
Step 1 of 2: acetate kinase (EC 2.7.2.1). Genes: ackA (EHS89_14895, A0A3P1SM89)
  acetate + ATP = acetyl phosphate + ADP [RHEA:11352]
Step 2 of 2: phosphate acetyltransferase (EC 2.3.1.8). Genes: EHS89_01705 (A0A3P1SVR6)
  acetyl-CoA + phosphate = acetyl phosphate + CoA [RHEA:19521]
